One subsystem of Gut microbiome atlas model msp_1367, a genome-scale metabolic model of unclassified Anaeroplasmataceae (metagenomic species pangenome msp_1367): 9 reactions.
The model file names no subsystems; reactions are grouped by the subsystem or pathway that their identifiers have in BiGG, VMH, KEGG or MetaCyc, so a group may be only a fragment of its pathway.

- ATP + Toxopyrimidine => ADP + 4-Amino-5-phosphomethyl-2-methylpyrimidine in the cytosol. ATP:4-amino-5-hydroxymethyl-2-methylpyrimidine 5-phosphotransferase (EC 2.7.1.49), no gene assigned.
- ATP + 4-Amino-5-phosphomethyl-2-methylpyrimidine <=> ADP + 4-Amino-2-methyl-5-diphosphomethylpyrimidine in the cytosol. ATP:4-amino-2-methyl-5-phosphomethylpyrimidine phosphotransferase (EC 2.7.4.7), no gene assigned.
- H+ + 4-Methyl-5--2-phosphoethyl-thiazole + 4-Amino-2-methyl-5-diphosphomethylpyrimidine <=> PPi + Thiamine phosphate in the cytosol. 2-Methyl-4-amino-5-hydroxymethylpyrimidine-diphosphate:4-methyl-5- (EC 2.5.1.3), no gene assigned.
- H2O + Thiamine phosphate => Phosphate + H+ + Thiamin in the cytosol. thiamin phosphatase, extracellular (EC 3.1.3.-, 3.1.3.2), no gene assigned.
- ATP + Thiamin => AMP + TPP in the cytosol. ATP:thiamin pyrophosphotransferase (EC 2.7.6.2), no gene assigned.
- H2O + TPP => Phosphate + H+ + Thiamine phosphate in the cytosol. Thiamin diphosphate phosphohydrolase (EC 3.6.1.15), no gene assigned.
- ATP + 4-Methyl-5--2-hydroxyethyl-thiazole => ADP + 4-Methyl-5--2-phosphoethyl-thiazole in the cytosol. ATP:4-methyl-5-(2-hydroxyethyl)-thiazole 2-phosphotransferase (EC 2.7.1.50), no gene assigned.
- Pyruvate + H+ + Glyceraldehyde3-phosphate => CO2 + 1-deoxy-D-xylulose5-phosphate in the cytosol. 1-Deoxy-D-xylulose-5-phosphate pyruvate-lyase (carboxylating) (EC 2.2.1.7), no gene assigned.
- L-Cysteine + C15811 <=> L-Alanine + C15812 in the cytosol. L-cysteine:[ThiI] sulfurtransferase (EC 2.8.1.7), no gene assigned.

Subsystem: Thiamine metabolism